Succinyl-CoA degradation in Lachnellula cervina

Class: Ketone metabolism. Proteins placed by automatic annotation (unreviewed entries).

Sub-pathway: acetoacetyl-CoA from succinyl-CoA
Step 1 of 1: 3-oxoacid CoA-transferase (EC 2.8.3.5). Genes: OXCT1_1 (LCER1_G001586, A0A7D8UVA4)
  a 3-oxo acid + succinyl-CoA = a 3-oxoacyl-CoA + succinate [RHEA:24564]
